A KEGG organism pathway
Organism: Streptomyces cathayae (Prokaryotes > Bacteria > Actinomycetota > Streptomyces)
Derived from the reference map by orthology, which does not show that the pathway is active here.
Only part of this genome's gene assignments is listed here.

## Genes
  PYS65_04150: glycoside hydrolase family 38 C-terminal domain-containing protein [K01191; EC 3.2.1.24]
  PYS65_14125: glycoside hydrolase family 20 protein [K12373; EC 3.2.1.52]

This pathway is Other glycan degradation - Streptomyces cathayae.
KEGG pathway scay00511
Class: Metabolism > Glycan biosynthesis and metabolism
